Galactose metabolism - Micrococcus yunnanensis
KEGG pathway myu00052
Organism: Micrococcus yunnanensis (Prokaryotes > Bacteria > Actinomycetota > Micrococcus)
The steps and any description are KEGG's general ones. This genome's genes are matched to them by orthology.
Only part of this genome's gene assignments is listed here.
Class: Metabolism > Carbohydrate metabolism

[Galactose degradation, Leloir pathway, galactose => alpha-D-glucose-1P (module M00632, partly present)]
1. D-Galactose <=> alpha-D-Galactose (R10619, EC 5.1.3.3). Catalysed by aldose 1-epimerase: M8233_02295.
2. alpha-D-Galactose => alpha-D-Galactose 1-phosphate. Reaction R01092.
3. alpha-D-Galactose 1-phosphate + UDP-glucose <=> UDP-alpha-D-galactose + D-Glucose 1-phosphate. Reaction R00955.
4. UDP-alpha-D-galactose <=> UDP-glucose. UDP-glucose <=> UDP-alpha-D-galactose (R00291, EC 5.1.3.2). Catalysed by UDP-glucose 4-epimerase: galE (M8233_04215), galE (M8233_08015).

[Further reactions]
* D-Tagatose 6-phosphate <=> D-Tagatose 1,6-bisphosphate. D-Tagatose 6-phosphate + ATP <=> D-Tagatose 1,6-bisphosphate + ADP (R03236, EC 2.7.1.11). Catalysed by ATP-dependent phosphofructokinase / diphosphate-dependent phosphofructokinase: M8233_08310.
* Sucrose => D-Glucose + D-Fructose. Sucrose + H2O <=> D-Fructose + D-Glucose (R00801, EC 3.2.1.20). Catalysed by alpha-glucosidase: M8233_00715.
* D-Glucose 1-phosphate <=> UDP-glucose. UTP + D-Glucose 1-phosphate <=> Diphosphate + UDP-glucose (R00289, EC 2.7.7.9). Catalysed by UTP--glucose-1-phosphate uridylyltransferase: galU (M8233_04170).
* D-Glucose 1-phosphate <=> alpha-D-Glucose 6-phosphate (R00959, EC 5.4.2.2). Catalysed by phosphoglucomutase: pgm (M8233_00250).
